Primary bile acid biosynthesis in unclassified Bacteroides (metagenomic species pangenome msp_0267)
Subsystem of Gut microbiome atlas model msp_0267, a genome-scale metabolic model of unclassified Bacteroides (metagenomic species pangenome msp_0267). It holds 8 reactions.
The model file names no subsystems; reactions are grouped by the subsystem or pathway that their identifiers have in BiGG, VMH, KEGG or MetaCyc, so a group may be only a fragment of its pathway.

- H2O + Taurocholate ⇌ Taurine + Cholate in the cytosol. Taurocholate amidohydrolase (EC 3.5.1.24), no gene assigned.
- H2O + Taurochenodeoxycholate ⇌ Taurine + Chenodiol in the cytosol. chenodeoxycholoyltaurine amidohydrolase (EC 3.5.1.24, 3.5.1.74), no gene assigned.
- H2O + Glycochenodeoxycholate ⇌ Glycine + Chenodiol in the cytosol. Glycochenodeoxycholate amidohydrolase (EC 3.5.1.24), no gene assigned.
- H2O + Glycocholate ⇌ Glycine + Cholate in the cytosol. Glycocholate amidohydrolase (EC 3.5.1.24), no gene assigned.
- NADH + H+ + 7alpha-Hydroxy-5beta-cholestan-3-one → NAD + 5beta-Cholestane-3alpha,7alpha-diol in the cytosol. 3alpha,7alpha-Dihydroxy-5beta-cholestane:NAD+ oxidoreductase (EC 1.1.1.50, 1.1.1.53), no gene assigned.
- NADPH + H+ + 7alpha-Hydroxy-5beta-cholestan-3-one → NADP + 5beta-Cholestane-3alpha,7alpha-diol in the cytosol. 3alpha,7alpha-Dihydroxy-5beta-cholestane:NADP+ oxidoreductase (EC 1.1.1.50, 1.1.1.53), no gene assigned.
- NADH + H+ + 7alpha,12alpha-Dihydroxy-5beta-cholestan-3-one → NAD + 3alpha,7alpha,12alpha-Trihydroxycoprostane in the cytosol. 3alpha,7alpha,12alpha-Trihydroxy-5beta-cholestane:NAD+ (EC 1.1.1.50, 1.1.1.53), no gene assigned.
- NADPH + H+ + 7alpha,12alpha-Dihydroxy-5beta-cholestan-3-one → NADP + 3alpha,7alpha,12alpha-Trihydroxycoprostane in the cytosol. 3alpha,7alpha,12alpha-Trihydroxy-5beta-cholestane:NADP+ (EC 1.1.1.50, 1.1.1.53), no gene assigned.